A KEGG organism pathway
Organism: Pseudomonas extremorientalis 1502IPR-01
Projected from a reference pathway through KEGG orthologs, so not all of it need apply to this organism.
Only part of this genome's gene assignments is listed here.

## Reactions
  Pyruvate => (S)-2-Acetolactate. (S)-2-Acetolactate + CO2 <=> 2 Pyruvate (R00226, EC 2.2.1.6). Catalysed by acetolactate synthase I/III small subunit: ilvN (LUU92_24505).
  2-Oxobutanoate => (S)-2-Aceto-2-hydroxybutanoate. Pyruvate + 2-Oxobutanoate <=> (S)-2-Aceto-2-hydroxybutanoate + CO2 (R08648, EC 2.2.1.6). Catalysed by acetolactate synthase I/III small subunit: ilvN.
  L-Threonine => 2-Oxobutanoate. L-Threonine <=> 2-Oxobutanoate + Ammonia (R00996, EC 4.3.1.19). Catalysed by threonine dehydratase: ilvA (LUU92_13050), ilvA (LUU92_27360).

The pathway described above: Valine, leucine and isoleucine biosynthesis - Pseudomonas extremorientalis 1502IPR-01
KEGG pathway pext00290
Class: Metabolism > Amino acid metabolism

## Modules complete in this genome
  Isoleucine biosynthesis, threonine => 2-oxobutanoate => isoleucine (M00570)
